A KEGG organism pathway
Organism: Carya illinoinensis (pecan) (Eukaryotes > Plants > Eudicots > Walnut family)
Derived from the reference map by orthology, which does not show that the pathway is active here.

## Genes
* 122295907: single-stranded DNA-binding protein, mitochondrial [K03111]
* 122281353: DNA polymerase I A, chloroplastic/mitochondrial-like isoform X1 [K02335; EC 2.7.7.7]
* 122289534: DNA polymerase I A, chloroplastic/mitochondrial-like isoform X1 [K02335; EC 2.7.7.7]
* 122281169: replication protein
* 122281548: replication protein
* 122304307: replication protein
* 122295404: proliferating cell nuclear antigen-like isoform X1 [K04802]
* 122290773: proliferating cell nuclear antigen [K04802]
* 122293349: proliferating cell nuclear antigen [K04802]
* 122295156: DNA replication ATP-dependent helicase/nuclease JHS1 [K10742; EC 5.6.2.3, 3.1.-.-]
* 122295765: flap endonuclease 1 isoform X1 [K04799; EC 3.1.-.-]
* 122292150: DNA ligase 1 [K10747; EC 6.5.1.1, 6.5.1.6, 6.5.1.7]
* 122305465: DNA polymerase alpha catalytic subunit [K02320; EC 2.7.7.7]
* 122313331: DNA polymerase alpha subunit [K02321]
* 122282068: DNA primase small subunit isoform X1 [K02684; EC 2.7.7.102]
* 122312354: probable DNA primase large subunit [K02685]
* 122303359: DNA polymerase delta catalytic subunit [K02327; EC 2.7.7.7]
* 122279461: DNA polymerase delta small subunit [K02328]
* 122289928: uncharacterized protein LOC122289928 [K03504]
* 122310807: DNA polymerase delta subunit 4 [K03505]
* 122292056: DNA polymerase epsilon catalytic subunit A-like [K02324; EC 2.7.7.7]
* 122295636: DNA polymerase epsilon subunit [K02325; EC 2.7.7.7]
* 122293333: DNA polymerase epsilon subunit 3 [K02326; EC 2.7.7.7]
* 122314359: DNA replication licensing factor MCM2 [K02540; EC 5.6.2.3]
* 122278046: DNA replication licensing factor MCM3 [K02541; EC 5.6.2.3]
* 122312316: DNA replication licensing factor MCM4 [K02212; EC 5.6.2.3]
* 122296021: DNA replication licensing factor MCM5 [K02209; EC 5.6.2.3]
* 122274964: DNA replication licensing factor MCM6 [K02542; EC 5.6.2.3]
* 122315400: DNA replication licensing factor MCM7 [K02210; EC 5.6.2.3]
* 122315895: replication protein
* 122318141: replication protein
* 122276221: replication protein
* 122291423: replication protein
* 122291791: replication factor [K10754]

Name of this pathway: DNA replication - Carya illinoinensis (pecan)
KEGG pathway cill03030
Class: Genetic Information Processing > Replication and repair
